# Colorectal cancer - Antechinus flavipes (yellow-footed antechinus)
KEGG pathway afz05210
Organism: Antechinus flavipes (yellow-footed antechinus) (Eukaryotes > Animals > Mammals > other Metatheria)
Derived from the reference map by orthology, which does not show that the pathway is active here.
Class: Human Diseases > Cancer: specific types

Colorectal cancer (CRC) is the second largest cause of cancer-related deaths in Western countries. CRC arises from the colorectal epithelium as a result of the accumulation of genetic alterations in defined oncogenes and tumour suppressor genes (TSG). Two major mechanisms of genomic instability have been identified in sporadic CRC progression. The first, known as chromosomal instability (CIN), results from a series of genetic changes that involve the activation of oncogenes such as K-ras and inactivation of TSG such as p53, DCC/Smad4, and APC. The second, known as microsatellite instability (MSI), results from inactivation of the DNA mismatch repair genes MLH1 and/or MSH2 by hypermethylation of their promoter, and secondary mutation of genes with coding microsatellites, such as transforming growth factor receptor II (TGF-RII) and BAX. Hereditary syndromes have germline mutations in specific genes (mutation in the tumour suppressor gene APC on chromosome 5q in FAP, mutated DNA mismatch repair genes in HNPCC).

## Interactions and regulation (reference wiring, genes placed by orthology)
GSK3B has lost its interaction with CTNNB1.
CTNNB1 activates TCF7 group (TCF7, TCF7L1, TCF7L2, LEF1).
TCF7 group induces expression of BIRC5, MYC and CCND1.
KRAS group (KRAS, 127564364 [KRAS], 127564665 [KRAS], 127564858 [KRAS], 127564890 [KRAS], 127564892 [KRAS], 127541495 [KRAS], 127537819 [KRAS], 127537860 [KRAS], 127538037 [KRAS], 127538119 [KRAS], 127538128 [KRAS], 127538787 [KRAS], 127538953 [KRAS], 127539191 [KRAS], 127539349 [KRAS], 127539435 [KRAS], 127539441 [KRAS]) activates PIK3CD group (PIK3CD, PIK3CA, PIK3CB, PIK3R3, PIK3R1, PIK3R2), BRAF/RAF1/ARAF and RALGDS.
PIK3CD group activates AKT1/AKT2/AKT3.
AKT1/AKT2/AKT3 phosphorylates GSK3B, BAD and CASP9.
BRAF/RAF1/ARAF phosphorylates MAP2K1/MAP2K2.
MAP2K1/MAP2K2 phosphorylates MAPK3/MAPK1.
MAPK3/MAPK1 phosphorylates JUN, FOS and MYC.
MYC induces expression of CCND1.
FOS induces expression of CCND1.
JUN induces expression of CCND1.
RALGDS activates RALA/RALB.
RALA/RALB activates RAC1 group (RAC1, RAC2, RAC3, RHOA, 127541249 [RHOA], 127549354 [RHOA]).
RAC1 group activates MAPK10/MAPK9/MAPK8.
The complex of TGFBR1 + TGFBR2 has lost its interaction with SMAD2/SMAD3.
SMAD2/SMAD3 binds SMAD4.
CASP3 activates DCC.
DCC has lost its interaction with the complex of CASP9 + APPL1.
The complex of CASP9 + APPL1 has lost its interaction with CASP3.
BAX inhibits BCL2.
EGF activates EGFR.
EGFR activates GRB2.
EGFR indirectly activates PIK3CD group.
GRB2 activates SOS2/SOS1.
SOS2/SOS1 activates HRAS group (HRAS, KRAS, NRAS, 127564364 [KRAS], 127564665 [KRAS], 127564858 [KRAS], 127564890 [KRAS], 127564892 [KRAS], 127541495 [KRAS], 127537819 [KRAS], 127537860 [KRAS], 127538037 [KRAS], 127538119 [KRAS], 127538128 [KRAS], 127538787 [KRAS], 127538953 [KRAS], 127539191 [KRAS], 127539349 [KRAS], 127539435 [KRAS], 127539441 [KRAS], 127541494 [NRAS], 127538788 [NRAS], 127538790 [NRAS], 127538791 [NRAS], 127538792 [NRAS], 127538794 [NRAS]).
HRAS group activates BRAF/RAF1/ARAF.
BRAF/RAF1/ARAF activates MAP2K1/MAP2K2 by phosphorylation.
MAP2K1/MAP2K2 activates MAPK3/MAPK1 by phosphorylation.
PIK3CD group activates Phosphatidylinositol-3,4,5-trisphosphate.
Phosphatidylinositol-3,4,5-trisphosphate activates AKT1/AKT2/AKT3.
AKT1/AKT2/AKT3 activates MTOR.
MTOR activates RPS6KB2/RPS6KB1.
BCL2L11 inhibits BCL2.
BAD inhibits BCL2.
BBC3 inhibits BCL2.
TP53 has lost its interaction with CDKN1A, GADD45A/GADD45B/GADD45G, BAX, BAK1, DDB2 and POLK.
EREG activates EGFR.
AREG activates EGFR.

## Genes
GSK3B (127554112): glycogen synthase kinase-3 beta isoform X1 [K03083; EC 2.7.11.26]
AXIN1 (127542931): axin-1 isoform X1 [K02157]
AXIN2 (127560560): axin-2 [K04385]
CTNNB1 (127539437): catenin beta-1 isoform X1 [K02105]
APC (127562546): adenomatous polyposis coli protein isoform X1 [K02085]
APC2 (127545120): adenomatous polyposis coli protein 2 [K02085]
TCF7 (127549825): transcription factor 7 isoform X1 [K02620]
TCF7L1 (127547432): transcription factor 7-like 1 [K04490]
TCF7L2 (127551589): transcription factor 7-like 2 isoform X1 [K04491]
LEF1 (127539946): lymphoid enhancer-binding factor 1 isoform X1 [K04492]
BIRC5 (127560698): baculoviral IAP repeat-containing protein 5 [K08731]
MYC (127544452): myc proto-oncogene protein [K04377]
CCND1 (127539835): G1/S-specific cyclin-D1 [K04503]
127564364: ras-like protein [K07827]
127564665: ras-like protein [K07827]
KRAS (127564806): GTPase KRas isoform X1 [K07827]
127564858: GTPase KRas-like [K07827]
127564890: ras-like protein [K07827]
127564892: GTPase NRas-like [K07827]
127541495: ras-like protein [K07827]
127537819: GTPase NRas-like [K07827]
127537860: GTPase NRas-like [K07827]
127538037: ras-like protein [K07827]
127538119: ras-like protein [K07827]
127538128: LOW QUALITY PROTEIN: ras-like protein [K07827]
127538787: ras-like protein [K07827]
127538953: ras-like protein [K07827]
127539191: ras-like protein [K07827]
127539349: GTPase NRas-like [K07827]
127539435: ras-like protein [K07827]
127539441: ras protein let-60-like [K07827]
PIK3CD (127555896): phosphatidylinositol 4,5-bisphosphate 3-kinase catalytic subunit delta isoform [K00922; EC 2.7.1.153]
PIK3CA (127552891): phosphatidylinositol 4,5-bisphosphate 3-kinase catalytic subunit alpha isoform isoform X1 [K00922; EC 2.7.1.153]
PIK3CB (127554245): phosphatidylinositol 4,5-bisphosphate 3-kinase catalytic subunit beta isoform [K00922; EC 2.7.1.153]
PIK3R3 (127563398): phosphatidylinositol 3-kinase regulatory subunit gamma isoform X1 [K02649]
PIK3R1 (127558297): phosphatidylinositol 3-kinase regulatory subunit alpha isoform X1 [K02649]
PIK3R2 (127545225): phosphatidylinositol 3-kinase regulatory subunit beta [K02649]
AKT1 (127549861): RAC-alpha serine/threonine-protein kinase [K04456; EC 2.7.11.1]
AKT2 (127556193): RAC-beta serine/threonine-protein kinase [K04456; EC 2.7.11.1]
AKT3 (127559596): RAC-gamma serine/threonine-protein kinase isoform X1 [K04456; EC 2.7.11.1]
BAD (127540994): bcl2-associated agonist of cell death [K02158]
CASP9 (127555841): caspase-9 [K04399; EC 3.4.22.62]
ARAF (127543183): serine/threonine-protein kinase A-Raf isoform X1 [K08845; EC 2.7.11.1]
BRAF (127539354): serine/threonine-protein kinase B-raf isoform X1 [K04365; EC 2.7.11.1]
RAF1 (127552087): RAF proto-oncogene serine/threonine-protein kinase isoform X1 [K04366; EC 2.7.11.1]
MAP2K1 (127551242): dual specificity mitogen-activated protein kinase kinase 1 [K04368; EC 2.7.12.2]
MAP2K2 (127544950): dual specificity mitogen-activated protein kinase kinase 2 [K04369; EC 2.7.12.2]
MAPK3 (127556083): mitogen-activated protein kinase 3 [K04371; EC 2.7.11.24]
MAPK1 (127545795): mitogen-activated protein kinase 1 isoform X1 [K04371; EC 2.7.11.24]
JUN (127563247): transcription factor Jun [K04448]
FOS (127549484): protein c-Fos [K04379]
RALGDS (127550939): ral guanine nucleotide dissociation stimulator isoform X1 [K08732]
RALA (127550041): ras-related protein Ral-A [K07834]
RALB (127554319): ras-related protein Ral-B [K07835]
RAC1 (127564510): ras-related C3 botulinum toxin substrate 1 [K04392]
RAC2 (127538176): ras-related C3 botulinum toxin substrate 2 [K07860]
RAC3 (127560617): ras-related C3 botulinum toxin substrate 3 isoform X1 [K07861]
127541249: transforming protein RhoA-like isoform X1 [K04513]
127549354: transforming protein RhoA-like [K04513]
RHOA (127554850): transforming protein RhoA [K04513]
MAPK10 (127542137): mitogen-activated protein kinase 10 isoform X1 [K04440; EC 2.7.11.24]
MAPK9 (127550306): mitogen-activated protein kinase 9 isoform X1 [K04440; EC 2.7.11.24]
MAPK8 (127551815): mitogen-activated protein kinase 8 isoform X1 [K04440; EC 2.7.11.24]
DCC (127545802): netrin receptor DCC [K06765]
CASP3 (127542048): caspase-3 [K02187; EC 3.4.22.56]
APPL1 (127550478): DCC-interacting protein 13-alpha [K08733]
TGFB1 (127556228): transforming growth factor beta-1 [K13375]
TGFB2 (127562518): transforming growth factor beta-2 proprotein [K13376]
TGFB3 (127549479): transforming growth factor beta-3 proprotein [K13377]
TGFBR1 (127541471): TGF-beta receptor type-1 [K04674; EC 2.7.11.30]
TGFBR2 (127538005): TGF-beta receptor type-2 [K04388; EC 2.7.11.30]
SMAD2 (127543521): mothers against decapentaplegic homolog 2 [K04500]
SMAD3 (127551234): mothers against decapentaplegic homolog 3 isoform X1 [K23605]
SMAD4 (127543493): mothers against decapentaplegic homolog 4 [K04501]
MSH2 (127548059): LOW QUALITY PROTEIN: DNA mismatch repair protein Msh2 [K08735]
MSH3 (127559152): DNA mismatch repair protein Msh3 [K08736]
MSH6 (127548062): DNA mismatch repair protein Msh6 [K08737]
BAX (127556582): apoptosis regulator BAX [K02159]
BCL2L11 (127548399): bcl-2-like protein 11 isoform X1 [K16341]
BBC3 (127556256): bcl-2-binding component 3 isoform X1 [K10132]
BCL2 (127543678): apoptosis regulator Bcl-2 [K02161]
127564362: cytochrome c, somatic [K08738]
127538855: cytochrome c-like [K08738]
127554527: cytochrome c 2-like [K08738]
TP53 (127560870): cellular tumor antigen p53 isoform X1 [K04451]
CDKN1A (127561515): cyclin-dependent kinase inhibitor 1 [K06625]
GADD45A (127563174): growth arrest and DNA damage-inducible protein GADD45 alpha [K04402]
GADD45B (127545137): growth arrest and DNA damage-inducible protein GADD45 beta [K04402]
GADD45G (127552133): growth arrest and DNA damage-inducible protein GADD45 gamma [K04402]
BAK1 (127561143): bcl-2 homologous antagonist/killer isoform X1 [K14021]
DDB2 (127541912): DNA damage-binding protein 2 [K10140]
POLK (127558797): DNA polymerase kappa [K03511; EC 2.7.7.7]
EGF (127540419): pro-epidermal growth factor isoform X1 [K04357]
EREG (127540252): proepiregulin [K09784]
AREG (127540538): amphiregulin [K09782]
EGFR (127553324): epidermal growth factor receptor [K04361; EC 2.7.10.1]
GRB2 (127560474): growth factor receptor-bound protein 2 [K04364]
SOS2 (127549759): son of sevenless [K03099]
SOS1 (127547998): son of sevenless [K03099]
HRAS (127540068): GTPase HRas [K02833]
127541494: ras-like protein [K07828]
NRAS (127559280): GTPase NRas [K07828]
127538788: GTPase NRas-like [K07828]
127538790: GTPase NRas-like [K07828]
127538791: GTPase NRas-like [K07828]
127538792: GTPase NRas-like [K07828]
127538794: GTPase NRas-like [K07828]
MTOR (127555875): serine/threonine-protein kinase mTOR [K07203; EC 2.7.11.1]
RPS6KB2 (127541288): ribosomal protein S6 kinase beta-2 isoform X1 [K04688; EC 2.7.11.1]
RPS6KB1 (127559954): ribosomal protein S6 kinase beta-1 isoform X1 [K04688; EC 2.7.11.1]

## Compounds on the reference map, across all species
Phosphatidylinositol-3,4,5-trisphosphate

## Related pathways
MAPK signaling pathway; ErbB signaling pathway; Cell cycle; p53 signaling pathway; mTOR signaling pathway; PI3K-Akt signaling pathway; Apoptosis; Wnt signaling pathway; TGF-beta signaling pathway
